Organism: Candidatus Finniella inopinata. Proteins placed by automatic annotation (unreviewed entries).

Member: L-erythrulose-1-phosphate isomerase (EC 5.3.1.33). Genes: tpiA (EQU50_03795, A0A4Q7DJ61)
  L-erythrulose 1-phosphate = D-erythrulose 4-phosphate [RHEA:49588]

Pathway: erythritol degradation (carbohydrate metabolism) in Candidatus Finniella inopinata.
